1-deoxy-D-xylulose 5-phosphate biosynthesis in Deinococcus grandis

Class: Metabolic intermediate biosynthesis. Proteins placed by automatic annotation (unreviewed entries).

Sub-pathway: 1-deoxy-D-xylulose 5-phosphate from D-glyceraldehyde 3-phosphate and pyruvate
Step 1 of 1: 1-deoxy-D-xylulose-5-phosphate synthase (EC 2.2.1.7). Genes: dxs (DEIGR_101170, A0A100HI37)
  D-glyceraldehyde 3-phosphate + pyruvate + H(+) = 1-deoxy-D-xylulose 5-phosphate + CO2 [RHEA:12605]
